16bestgem Undaria pinnatifida: L-phenylalanine degradation IV (mammalian, via side chain)
Organism: Undaria pinnatifida
4 reactions and 32 genes.

1. L-Phenylalanine carboxy-lyase (PHENYLALANINE-DECARBOXYLASE-RXN)
   L-phenylalanine + H+ => 2-phenylethylamine + CO2  (cytosol)
   Genes: (UNPIN1974CG0010 and UNPIN0448CG0120 and UNPIN1456CG0010 and UNPIN0448CG0140) or (UNPIN0597CG0070) or (UNPIN0501CG0090 and UNPIN0501CG0070) or (UNPIN0501CG0070) or (UNPIN0501CG0090) or (UNPIN0448CG0110) or (UNPIN0501CG0100 and UNPIN0501CG0090 and UNPIN0501CG0070) or (UNPIN0448CG0120 and UNPIN1456CG0010 and UNPIN0448CG0140 and UNPIN0448CG0110 and UNPIN1974CG0010) or (UNPIN0045CG0280)

2. phenylethylamine oxidase (RXN-10817)
   2-phenylethylamine + dioxygen + H2O => phenylacetaldehyde + ammonium + hydrogen peroxide  (cytosol)
   Genes: (UNPIN0085CG0280) or (UNPIN0026CG0130) or (UNPIN0539CG0010) or (UNPIN0579CG0030) or (UNPIN0084CG0330) or (UNPIN0058CG0430 and UNPIN0535CG0120 and UNPIN3754CG0010)

3. L-Phenylalanine:2-oxoglutarate aminotransferase (RXN-10814)
   L-phenylalanine + 2-oxoglutarate <=> 3-phenyl-2-oxopropanoate + L-glutamate  (cytosol)
   Genes: (UNPIN0046CG0300) or (UNPIN0105CG0060) or (UNPIN0003CG0690) or (UNPIN0071CG0270) or (UNPIN0213CG0260) or (UNPIN0612CG0050)

4. 2-oxo-3-phenylpropanoate dioxygenase (RXN-10815)
   3-phenyl-2-oxopropanoate + dioxygen => (2-hydroxyphenyl)acetate + CO2  (cytosol)
   Genes: (UNPIN0559CG0080 and UNPIN0559CG0070 and UNPIN1861CG0010 and UNPIN0464CG0070 and UNPIN0321CG0010 and UNPIN0464CG0090) or (UNPIN0016CG0150) or (UNPIN0559CG0080) or (UNPIN0321CG0010 and UNPIN0464CG0090 and UNPIN0464CG0070) or (UNPIN0559CG0070 and UNPIN1861CG0010) or (UNPIN0028CG0240)

Genes: UNPIN1974CG0010, UNPIN0448CG0120, UNPIN1456CG0010, UNPIN0448CG0140, UNPIN0597CG0070, UNPIN0501CG0090, UNPIN0501CG0070, UNPIN0448CG0110, UNPIN0501CG0100, UNPIN0045CG0280, UNPIN0046CG0300, UNPIN0105CG0060, UNPIN0003CG0690, UNPIN0071CG0270, UNPIN0213CG0260, UNPIN0612CG0050, UNPIN0559CG0080, UNPIN0559CG0070, UNPIN1861CG0010, UNPIN0464CG0070, UNPIN0321CG0010, UNPIN0464CG0090, UNPIN0016CG0150, UNPIN0028CG0240, UNPIN0085CG0280, UNPIN0026CG0130, UNPIN0539CG0010, UNPIN0579CG0030, UNPIN0084CG0330, UNPIN0058CG0430, UNPIN0535CG0120, UNPIN3754CG0010